A KEGG organism pathway
Organism: Brucella suis 1330 (Prokaryotes > Bacteria > Alphaproteobacteria > Brucella)
The steps and any description are KEGG's general ones. This genome's genes are matched to them by orthology.

[Genes]
BS1330_I1462: choloylglycine hydrolase family protein [K01442; EC 3.5.1.24]
BS1330_I1612: 7-alpha-hydroxysteroid dehydrogenase [K00076; EC 1.1.1.159]
BS1330_I1613: 7-alpha-hydroxysteroid dehydrogenase, putative [K00076; EC 1.1.1.159]

[Compounds on the reference map, across all species]
Cholic acid; Glycocholate; Chenodeoxycholate; Lithocholic acid; Deoxycholic acid; Taurocholate; Chenodeoxycholoyl-CoA; Taurochenodeoxycholate; Glycochenodeoxycholate; Ursodiol; Murideoxycholate; Hyodeoxycholate; Ursocholate; 12-Epideoxycholic acid; alpha-Muricholate; Hyocholate; Vulpecholate; alpha-Phocaecholic acid; beta-Phocaecholate; Bitocholate; Isolithocholate; Isochenodeoxycholate; Isoursodeoxycholate; Allochenodeoxycholate; Avicholate; Haemulcholate; Allodeoxycholate; Ursodeoxycholoyl-CoA; beta-Muricholate; omega-Muricholate; Allocholic acid; 3beta,12alpha-Dihydroxy-5beta-cholanoate; Alloavicholate; Avideoxycholate; Cygnocholate; Lithocholoyl-CoA

The pathway described above: Secondary bile acid biosynthesis - Brucella suis 1330
KEGG pathway bsi00121
Class: Metabolism > Lipid metabolism

The secondary bile acids are derived from the primary bile acids by the enzymatic action of intestinal bacteria through the process of deconjugation and dehydroxylation. The secondary bile acids in humans include deoxycholic acid and lithocholic acid, formed from the 7alpha-dehydroxylation of cholic acid and chenodeoxycholic acid, respectively.
